Cell Envelope Biosynthesis in Phaseolibacter flectens ATCC 12775
Subsystem of EMBL GEMs Phaseolibacter flectens ATCC 12775, a genome-scale metabolic model of Phaseolibacter flectens ATCC 12775. It holds 131 reactions and 54 genes.
The model file names no subsystems; reactions are grouped by the subsystem or pathway that their identifiers have in BiGG, VMH, KEGG or MetaCyc, so a group may be only a fragment of its pathway.

- Acetoacetyl-ACP + H+ + NADPH <=> (3R)-3-Hydroxyacyl-[acyl-carrier protein] + NADP+ in the cytosol. 3-oxoacyl-[acyl-carrier-protein] reductase (n-C4:0) (EC 1.1.1.100), encoded by WP_028685368.1 or WP_028685984.1 or WP_028686249.1.
- (3R)-3-Hydroxyacyl-[acyl-carrier protein] => But-2-enoyl-[acyl-carrier protein] + H2O in the cytosol. 3-hydroxyacyl-[acyl-carrier-protein] dehydratase (n-C4:0) (EC 4.2.1.58), encoded by WP_028684270.1 or WP_072023447.1.
- But-2-enoyl-[acyl-carrier protein] + H+ + NADH => Butyryl-ACP (n-C4:0ACP) + NAD+ in the cytosol. Enoyl-[acyl-carrier-protein] reductase (NADH) (n-C4:0) (EC 2.3.1.-), encoded by WP_028685819.1.
- Butyryl-ACP (n-C4:0ACP) + H+ + Malonyl-[acyl-carrier protein] => 3-Oxohexanoyl-[acyl-carrier protein] + Acyl carrier protein + CO2 in the cytosol. 3-oxoacyl-[acyl-carrier-protein] synthase (n-C6:0) (EC 2.3.1.86), encoded by WP_028685982.1 or WP_028686076.1 or WP_084560759.1.
- 3-Oxohexanoyl-[acyl-carrier protein] + H+ + NADPH <=> (R)-3-Hydroxyhexanoyl-[acyl-carrier protein] + NADP+ in the cytosol. 3-oxoacyl-[acyl-carrier-protein] reductase (n-C6:0) (EC 2.3.1.86), encoded by WP_028685368.1 or WP_028685984.1 or WP_028686249.1.
- (R)-3-Hydroxyhexanoyl-[acyl-carrier protein] => H2O + Trans-Hex-2-enoyl-[acyl-carrier protein] in the cytosol. 3-hydroxyacyl-[acyl-carrier-protein] dehydratase (n-C6:0) (EC 4.2.1.59), encoded by WP_028684270.1 or WP_072023447.1.
- H+ + NADH + Trans-Hex-2-enoyl-[acyl-carrier protein] => Hexanoyl-ACP (n-C6:0ACP) + NAD+ in the cytosol. Enoyl-[acyl-carrier-protein] reductase (NADH) (n-C6:0) (EC 2.3.1.-), encoded by WP_028685819.1.
- H+ + Hexanoyl-ACP (n-C6:0ACP) + Malonyl-[acyl-carrier protein] => 3-Oxooctanoyl-[acyl-carrier protein] + Acyl carrier protein + CO2 in the cytosol. 3-oxoacyl-[acyl-carrier-protein] synthase (n-C8:0) (EC 2.3.1.86), encoded by WP_028685982.1 or WP_028686076.1 or WP_084560759.1.
- 3-Oxooctanoyl-[acyl-carrier protein] + H+ + NADPH <=> (R)-3-Hydroxyoctanoyl-[acyl-carrier protein] + NADP+ in the cytosol. 3-oxoacyl-[acyl-carrier-protein] reductase (n-C8:0) (EC 2.3.1.86), encoded by WP_028685368.1 or WP_028685984.1 or WP_028686249.1.
- (R)-3-Hydroxyoctanoyl-[acyl-carrier protein] => H2O + Trans-Oct-2-enoyl-[acyl-carrier protein] in the cytosol. 3-hydroxyacyl-[acyl-carrier-protein] dehydratase (n-C8:0) (EC 4.2.1.59), encoded by WP_028684270.1 or WP_072023447.1.
- H+ + NADH + Trans-Oct-2-enoyl-[acyl-carrier protein] => NAD+ + Octanoyl-ACP (n-C8:0ACP) in the cytosol. Enoyl-[acyl-carrier-protein] reductase (NADH) (n-C8:0) (EC 2.3.1.-), encoded by WP_028685819.1.
- H+ + Malonyl-[acyl-carrier protein] + Octanoyl-ACP (n-C8:0ACP) => 3-Oxodecanoyl-[acyl-carrier protein] + Acyl carrier protein + CO2 in the cytosol. 3-oxoacyl-[acyl-carrier-protein] synthase (n-C10:0) (EC 2.3.1.86), encoded by WP_028685982.1 or WP_028686076.1 or WP_084560759.1.
- 3-Oxodecanoyl-[acyl-carrier protein] + H+ + NADPH <=> (R)-3-Hydroxydecanoyl-[acyl-carrier protein] + NADP+ in the cytosol. 3-oxoacyl-[acyl-carrier-protein] reductase (n-C10:0) (EC 2.3.1.86), encoded by WP_028685368.1 or WP_028685984.1 or WP_028686249.1.
- (R)-3-Hydroxydecanoyl-[acyl-carrier protein] => H2O + Trans-Dec-2-enoyl-[acyl-carrier protein] in the cytosol. 3-hydroxyacyl-[acyl-carrier-protein] dehydratase (n-C10:0) (EC 4.2.1.59), encoded by WP_028684270.1 or WP_072023447.1.
- H+ + NADH + Trans-Dec-2-enoyl-[acyl-carrier protein] => Decanoyl-ACP (n-C10:0ACP) + NAD+ in the cytosol. Enoyl-[acyl-carrier-protein] reductase (NADH) (n-C10:0) (EC 2.3.1.-), encoded by WP_028685819.1.
- Decanoyl-ACP (n-C10:0ACP) + H+ + Malonyl-[acyl-carrier protein] => 3-Oxododecanoyl-[acyl-carrier protein] + Acyl carrier protein + CO2 in the cytosol. 3-oxoacyl-[acyl-carrier-protein] synthase (n-C12:0) (EC 2.3.1.86), encoded by WP_028685982.1 or WP_028686076.1 or WP_084560759.1.
- 3-Oxododecanoyl-[acyl-carrier protein] + H+ + NADPH <=> (R)-3-Hydroxydodecanoyl-[acyl-carrier protein] + NADP+ in the cytosol. 3-oxoacyl-[acyl-carrier-protein] reductase (n-C12:0) (EC 2.3.1.86), encoded by WP_028685368.1 or WP_028685984.1 or WP_028686249.1.
- (R)-3-Hydroxydodecanoyl-[acyl-carrier protein] => H2O + Trans-Dodec-2-enoyl-[acyl-carrier protein] in the cytosol. 3-hydroxyacyl-[acyl-carrier-protein] dehydratase (n-C12:0) (EC 4.2.1.59), encoded by WP_028684270.1 or WP_072023447.1.
- H+ + NADH + Trans-Dodec-2-enoyl-[acyl-carrier protein] => Dodecanoyl-ACP (n-C12:0ACP) + NAD+ in the cytosol. Enoyl-[acyl-carrier-protein] reductase (NADH) (n-C12:0) (EC 2.3.1.-), encoded by WP_028685819.1.
- Dodecanoyl-ACP (n-C12:0ACP) + H+ + Malonyl-[acyl-carrier protein] => 3-Oxotetradecanoyl-[acyl-carrier protein] + Acyl carrier protein + CO2 in the cytosol. 3-oxoacyl-[acyl-carrier-protein] synthase (n-C14:0) (EC 2.3.1.86), encoded by WP_028685982.1 or WP_028686076.1 or WP_084560759.1.
- 3-Oxotetradecanoyl-[acyl-carrier protein] + H+ + NADPH <=> (R)-3-Hydroxytetradecanoyl-[acyl-carrier protein] + NADP+ in the cytosol. 3-oxoacyl-[acyl-carrier-protein] reductase (n-C14:0) (EC 2.3.1.86), encoded by WP_028685368.1 or WP_028685984.1 or WP_028686249.1.
- (R)-3-Hydroxytetradecanoyl-[acyl-carrier protein] => H2O + Trans-Tetradec-2-enoyl-[acyl-carrier protein] in the cytosol. 3-hydroxyacyl-[acyl-carrier-protein] dehydratase (n-C14:0) (EC 4.2.1.59), encoded by WP_028684270.1 or WP_072023447.1.
- H+ + NADH + Trans-Tetradec-2-enoyl-[acyl-carrier protein] => Myristoyl-ACP (n-C14:0ACP) + NAD+ in the cytosol. Enoyl-[acyl-carrier-protein] reductase (NADH) (n-C14:0) (EC 2.3.1.-), encoded by WP_028685819.1.
- H+ + Malonyl-[acyl-carrier protein] + Myristoyl-ACP (n-C14:0ACP) => 3-Oxohexadecanoyl-[acyl-carrier protein] + Acyl carrier protein + CO2 in the cytosol. 3-oxoacyl-[acyl-carrier-protein] synthase (n-C16:0) (EC 2.3.1.86), encoded by WP_028685982.1 or WP_028686076.1 or WP_084560759.1.
- 3-Oxohexadecanoyl-[acyl-carrier protein] + H+ + NADPH <=> R-3-hydroxypalmitoyl-[acyl-carrier protein] + NADP+ in the cytosol. 3-oxoacyl-[acyl-carrier-protein] reductase (n-C16:0) (EC 2.3.1.86), encoded by WP_028685368.1 or WP_028685984.1 or WP_028686249.1.
- R-3-hydroxypalmitoyl-[acyl-carrier protein] => H2O + Trans-Hexadec-2-enoyl-[acyl-carrier protein] in the cytosol. 3-hydroxyacyl-[acyl-carrier-protein] dehydratase (n-C16:0) (EC 4.2.1.59), encoded by WP_028684270.1 or WP_072023447.1.
- H+ + NADH + Trans-Hexadec-2-enoyl-[acyl-carrier protein] => NAD+ + Palmitoyl-ACP (n-C16:0ACP) in the cytosol. Enoyl-[acyl-carrier-protein] reductase (NADH) (n-C16:0) (EC 1.3.1.9), encoded by WP_028685819.1.
- H+ + Malonyl-[acyl-carrier protein] + Palmitoyl-ACP (n-C16:0ACP) => 3-Oxooctadecanoyl-[acyl-carrier protein] + Acyl carrier protein + CO2 in the cytosol. 3-oxoacyl-[acyl-carrier-protein] synthase (n-C18:0) (EC 2.3.1.41), encoded by WP_028685982.1 or WP_028686076.1 or WP_084560759.1.
- 3-Oxooctadecanoyl-[acyl-carrier protein] + H+ + NADPH <=> (R)-3-Hydroxyoctadecanoyl-[acyl-carrier protein] + NADP+ in the cytosol. 3-oxoacyl-[acyl-carrier-protein] reductase (n-C18:0) (EC 1.1.1.100), encoded by WP_028685368.1 or WP_028685984.1 or WP_028686249.1.
- (R)-3-Hydroxyoctadecanoyl-[acyl-carrier protein] => H2O + Trans-octadec-2-enoyl-[acyl-carrier protein] in the cytosol. 3-hydroxyacyl-[acyl-carrier-protein] dehydratase (n-C18:0) (EC 4.2.1.61), encoded by WP_028684270.1 or WP_072023447.1.
- H+ + NADH + Trans-octadec-2-enoyl-[acyl-carrier protein] => NAD+ + Octadecanoyl-ACP (n-C18:0ACP) in the cytosol. Enoyl-[acyl-carrier-protein] reductase (NADH) (n-C18:0) (EC 1.3.1.9), encoded by WP_028685819.1.
- H+ + NADPH + Trans-octadec-2-enoyl-[acyl-carrier protein] => NADP+ + Octadecanoyl-ACP (n-C18:0ACP) in the cytosol. Enoyl-[acyl-carrier-protein] reductase (NADPH) (n-C18:0) (EC 1.3.1.10), encoded by WP_028685819.1.
- Acyl carrier protein + ATP + Tetradecanoate (n-C14:0) => AMP + Myristoyl-ACP (n-C14:0ACP) + Diphosphate in the cytosol. Acyl-[acyl-carrier-protein] synthetase (n-C14:0) (EC 6.2.1.20), encoded by WP_028684583.1 or (WP_028684583.1 and WP_028685983.1).
- H2O + Myristoyl-ACP (n-C14:0ACP) => Acyl carrier protein + H+ + Tetradecanoate (n-C14:0) in the cytosol. Fatty-acyl-ACP hydrolase (EC 3.1.2.14), encoded by WP_028684491.1.
- Acyl carrier protein + ATP + Tetradecenoate (n-C14:1) => AMP + Diphosphate + Cis-tetradec-7-enoyl-[acyl-carrier protein] (n-C14:1) in the cytosol. Acyl-[acyl-carrier-protein] synthetase  (n-C14:1) (EC 6.2.1.20), encoded by WP_028684583.1 or (WP_028684583.1 and WP_028685983.1).
- H+ + Malonyl-[acyl-carrier protein] + Cis-tetradec-7-enoyl-[acyl-carrier protein] (n-C14:1) => 3-oxo-cis-palm-9-eoyl-[acyl-carrier protein] + Acyl carrier protein + CO2 in the cytosol. 3-oxoacyl-[acyl-carrier-protein] synthase (n-C16:1) (EC 2.3.1.41), encoded by WP_028686076.1 or WP_084560759.1.
- 3-oxo-cis-palm-9-eoyl-[acyl-carrier protein] + H+ + NADPH => (R)-3-hydroxy-cis-palm-9-eoyl-[acyl-carrier protein] + NADP+ in the cytosol. 3-oxoacyl-[acyl-carrier-protein] reductase (n-C16:1) (EC 1.1.1.100), encoded by WP_028685368.1 or WP_028685984.1 or WP_028686249.1.
- (R)-3-hydroxy-cis-palm-9-eoyl-[acyl-carrier protein] => H2O + Trans-3-cis-9-palmitoleoyl-[acyl-carrier protein] in the cytosol. 3-hydroxyacyl-[acyl-carrier-protein] dehydratase (n-C16:1) (EC 4.2.1.61), encoded by WP_028684270.1 or WP_072023447.1.
- H+ + NADH + Trans-3-cis-9-palmitoleoyl-[acyl-carrier protein] => Cis-hexadec-9-enoyl-[acyl-carrier protein] (n-C16:1) + NAD+ in the cytosol. Enoyl-[acyl-carrier-protein] reductase (NADH) (n-C16:1) (EC 1.3.1.9), encoded by WP_028685819.1.
- H+ + Cis-hexadec-9-enoyl-[acyl-carrier protein] (n-C16:1) + Malonyl-[acyl-carrier protein] => 3-oxo-cis-vacc-11-enoyl-[acyl-carrier protein] + Acyl carrier protein + CO2 in the cytosol. 3-oxoacyl-[acyl-carrier-protein] synthase (n-C18:1) (EC 2.3.1.179), encoded by WP_028685982.1 or WP_084560759.1.
- 3-oxo-cis-vacc-11-enoyl-[acyl-carrier protein] + H+ + NADPH => (R)-3-hydroxy-cis-vacc-11-enoyl-[acyl-carrier protein] + NADP+ in the cytosol. 3-oxoacyl-[acyl-carrier-protein] reductase (n-C18:1) (EC 1.1.1.100), encoded by WP_028685368.1 or WP_028685984.1 or WP_028686249.1.
- (R)-3-hydroxy-cis-vacc-11-enoyl-[acyl-carrier protein] => H2O + Trans-3-cis-11-vacceoyl-[acyl-carrier protein] in the cytosol. 3-hydroxyacyl-[acyl-carrier-protein] dehydratase (n-C18:1) (EC 4.2.1.61), encoded by WP_028684270.1 or WP_072023447.1.
- H+ + NADH + Trans-3-cis-11-vacceoyl-[acyl-carrier protein] => NAD+ + Cis-octadec-11-enoyl-[acyl-carrier protein] (n-C18:1) in the cytosol. Enoyl-[acyl-carrier-protein] reductase (NADH) (n-C18:1) (EC 1.3.1.9), encoded by WP_028685819.1.
- H+ + NADPH + Trans-3-cis-11-vacceoyl-[acyl-carrier protein] => NADP+ + Cis-octadec-11-enoyl-[acyl-carrier protein] (n-C18:1) in the cytosol. Enoyl-[acyl-carrier-protein] reductase (NADPH) (n-C18:1) (EC 1.3.1.10), encoded by WP_028685819.1.
- Acyl carrier protein + ATP + Hexadecanoate (n-C16:0) => AMP + Palmitoyl-ACP (n-C16:0ACP) + Diphosphate in the cytosol. Acyl-[acyl-carrier-protein] synthetase  (n-C16:0) (EC 6.2.1.20), encoded by WP_028684583.1 or (WP_028684583.1 and WP_028685983.1).
- H2O + Palmitoyl-ACP (n-C16:0ACP) => Acyl carrier protein + H+ + Hexadecanoate (n-C16:0) in the cytosol. Fatty-acyl-ACP hydrolase (EC 3.1.2.14), encoded by WP_028684491.1.
- Acyl carrier protein + ATP + Hexadecenoate (n-C16:1) => AMP + Cis-hexadec-9-enoyl-[acyl-carrier protein] (n-C16:1) + Diphosphate in the cytosol. Acyl-[acyl-carrier-protein] synthetase  (n-C16:1), encoded by WP_028684583.1 or (WP_028684583.1 and WP_028685983.1).
- H2O + Cis-hexadec-9-enoyl-[acyl-carrier protein] (n-C16:1) => Acyl carrier protein + H+ + Hexadecenoate (n-C16:1) in the cytosol. Fatty-acyl-ACP hydrolase (EC 3.1.2.14), encoded by WP_028684491.1.
- Acyl carrier protein + ATP + Octadecenoate (n-C18:1) => AMP + Cis-octadec-11-enoyl-[acyl-carrier protein] (n-C18:1) + Diphosphate in the cytosol. Acyl-[acyl-carrier-protein] synthetase  (n-C18:1), encoded by WP_028684583.1 or (WP_028684583.1 and WP_028685983.1).
- Acyl carrier protein + ATP + Octadecanoate (n-C18:0) => AMP + Octadecanoyl-ACP (n-C18:0ACP) + Diphosphate in the cytosol. Acyl-[acyl-carrier-protein] synthetase  (n-C18:0) (EC 6.2.1.20), encoded by WP_028684583.1 and WP_028685983.1.
- Acyl carrier protein + ATP + Dodecanoate (n-C12:0) => AMP + Dodecanoyl-ACP (n-C12:0ACP) + Diphosphate in the cytosol. Acyl-[acyl-carrier-protein] synthetase  (n-C12:0) (EC 6.2.1.), encoded by WP_028684583.1 and WP_028685983.1.
- Dodecanoyl-ACP (n-C12:0ACP) + H2O => Acyl carrier protein + Dodecanoate (n-C12:0) + H+ in the cytosol. Fatty-acyl-ACP hydrolase (EC 3.1.2.21), encoded by WP_028684491.1.
- Acyl carrier protein + ATP + Decanoate (n-C10:0) => AMP + Decanoyl-ACP (n-C10:0ACP) + Diphosphate in the cytosol. Acyl-[acyl-carrier-protein] synthetase  (n-C10:0) (EC 6.2.1.20), encoded by WP_028684583.1 and WP_028685983.1.
- Decanoyl-ACP (n-C10:0ACP) + H2O => Acyl carrier protein + Decanoate (n-C10:0) + H+ in the cytosol. Fatty-acyl-ACP hydrolase (EC 3.1.2.21), encoded by WP_028684491.1.
- Acyl carrier protein + ATP + Octanoate (n-C8:0) => AMP + Octanoyl-ACP (n-C8:0ACP) + Diphosphate in the cytosol. Acyl-[acyl-carrier-protein] synthetase  (n-C8:0) (EC 6.2.1.), encoded by WP_028684583.1 and WP_028685983.1.
- H2O + Octanoyl-ACP (n-C8:0ACP) => Acyl carrier protein + H+ + Octanoate (n-C8:0) in the cytosol. Fatty-acyl-ACP hydrolase (EC 3.1.2.21), encoded by WP_028684491.1.
- H+ + NADPH + Trans-3-cis-9-palmitoleoyl-[acyl-carrier protein] => Cis-hexadec-9-enoyl-[acyl-carrier protein] (n-C16:1) + NADP+ in the cytosol. Enoyl-[acyl-carrier-protein] reductase (NADPH) (n-C16:1) (EC 1.3.1.10), encoded by WP_028685819.1.
- H2O + Cis-tetradec-7-enoyl-[acyl-carrier protein] (n-C14:1) => Acyl carrier protein + H+ + Tetradecenoate (n-C14:1) in the cytosol. Fatty-acyl-ACP hydrolase (EC 3.1.2.14), encoded by WP_028684491.1.
- H+ + NADPH + Trans-Hexadec-2-enoyl-[acyl-carrier protein] => NADP+ + Palmitoyl-ACP (n-C16:0ACP) in the cytosol. Enoyl-[acyl-carrier-protein] reductase (NADPH) (n-C16:0) (EC 1.3.1.10), encoded by WP_028685819.1.
- H+ + NADPH + Trans-Tetradec-2-enoyl-[acyl-carrier protein] => Myristoyl-ACP (n-C14:0ACP) + NADP+ in the cytosol. Enoyl-[acyl-carrier-protein] reductase (NADPH) (n-C14:0) (EC 2.3.1.86), encoded by WP_028685819.1.
- H+ + NADPH + Trans-Dodec-2-enoyl-[acyl-carrier protein] => Dodecanoyl-ACP (n-C12:0ACP) + NADP+ in the cytosol. Enoyl-[acyl-carrier-protein] reductase (NADPH) (n-C12:0) (EC 2.3.1.86), encoded by WP_028685819.1.
- H+ + NADPH + Trans-Dec-2-enoyl-[acyl-carrier protein] => Decanoyl-ACP (n-C10:0ACP) + NADP+ in the cytosol. Enoyl-[acyl-carrier-protein] reductase (NADPH) (n-C10:0) (EC 2.3.1.86), encoded by WP_028685819.1.
- Trans-Dec-2-enoyl-[acyl-carrier protein] <=> Cis-dec-3-enoyl-[acyl-carrier protein] (n-C10:1) in the cytosol. Trans-2-decenoyl-ACP isomerase, encoded by WP_028684270.1.
- Cis-dec-3-enoyl-[acyl-carrier protein] (n-C10:1) + H+ + Malonyl-[acyl-carrier protein] => 3-oxo-cis-dodec-5-enoyl-[acyl-carrier protein] + Acyl carrier protein + CO2 in the cytosol. 3-oxoacyl-[acyl-carrier-protein] synthase (n-C12:1) (EC 2.3.1.41), encoded by WP_028686076.1 or WP_084560759.1.
- 3-oxo-cis-dodec-5-enoyl-[acyl-carrier protein] + H+ + NADPH => (R)-3-hydroxy-cis-dodec-5-enoyl-[acyl-carrier protein] + NADP+ in the cytosol. 3-oxoacyl-[acyl-carrier-protein] reductase (n-C12:1) (EC 1.1.1.100), encoded by WP_028685368.1 or WP_028685984.1 or WP_028686249.1.
- (R)-3-hydroxy-cis-dodec-5-enoyl-[acyl-carrier protein] => H2O + Trans-3-cis-5-dodecenoyl-[acyl-carrier protein] in the cytosol. 3-hydroxyacyl-[acyl-carrier-protein] dehydratase (n-C12:1) (EC 4.2.1.61), encoded by WP_028684270.1 or WP_072023447.1.
- H+ + NADH + Trans-3-cis-5-dodecenoyl-[acyl-carrier protein] => Cis-dodec-5-enoyl-[acyl-carrier protein] (n-C12:1) + NAD+ in the cytosol. Enoyl-[acyl-carrier-protein] reductase (NADH) (n-C12:1) (EC 1.3.1.9), encoded by WP_028685819.1.
- Cis-dodec-5-enoyl-[acyl-carrier protein] (n-C12:1) + H+ + Malonyl-[acyl-carrier protein] => 3-oxo-cis-myristol-7-eoyl-[acyl-carrier protein] + Acyl carrier protein + CO2 in the cytosol. 3-oxoacyl-[acyl-carrier-protein] synthase (n-C14:1) (EC 2.3.1.41), encoded by WP_028686076.1 or WP_084560759.1.
- 3-oxo-cis-myristol-7-eoyl-[acyl-carrier protein] + H+ + NADPH => (R)-3-hydroxy-cis-myristol-7-eoyl-[acyl-carrier protein] + NADP+ in the cytosol. 3-oxoacyl-[acyl-carrier-protein] reductase (n-C14:1) (EC 1.1.1.100), encoded by WP_028685368.1 or WP_028685984.1 or WP_028686249.1.
- (R)-3-hydroxy-cis-myristol-7-eoyl-[acyl-carrier protein] => H2O + Trans-3-cis-7-myristoleoyl-[acyl-carrier protein] in the cytosol. 3-hydroxyacyl-[acyl-carrier-protein] dehydratase (n-C14:1) (EC 4.2.1.61), encoded by WP_028684270.1 or WP_072023447.1.
- H+ + NADH + Trans-3-cis-7-myristoleoyl-[acyl-carrier protein] => NAD+ + Cis-tetradec-7-enoyl-[acyl-carrier protein] (n-C14:1) in the cytosol. Enoyl-[acyl-carrier-protein] reductase (NADH) (n-C14:1) (EC 1.3.1.9), encoded by WP_028685819.1.
- H+ + NADPH + Trans-3-cis-7-myristoleoyl-[acyl-carrier protein] => NADP+ + Cis-tetradec-7-enoyl-[acyl-carrier protein] (n-C14:1) in the cytosol. Enoyl-[acyl-carrier-protein] reductase (NADPH) (n-C14:1) (EC 1.3.1.10), encoded by WP_028685819.1.
- H+ + NADPH + Trans-3-cis-5-dodecenoyl-[acyl-carrier protein] => Cis-dodec-5-enoyl-[acyl-carrier protein] (n-C12:1) + NADP+ in the cytosol. Enoyl-[acyl-carrier-protein] reductase (NADPH) (n-C12:1) (EC 1.3.1.10), encoded by WP_028685819.1.
- H+ + NADPH + Trans-Oct-2-enoyl-[acyl-carrier protein] => NADP+ + Octanoyl-ACP (n-C8:0ACP) in the cytosol. Enoyl-[acyl-carrier-protein] reductase (NADPH) (n-C8:0) (EC 2.3.1.86), encoded by WP_028685819.1.
- H+ + NADPH + Trans-Hex-2-enoyl-[acyl-carrier protein] => Hexanoyl-ACP (n-C6:0ACP) + NADP+ in the cytosol. Enoyl-[acyl-carrier-protein] reductase (NADPH) (n-C6:0) (EC 2.3.1.86), encoded by WP_028685819.1.
- But-2-enoyl-[acyl-carrier protein] + H+ + NADPH => Butyryl-ACP (n-C4:0ACP) + NADP+ in the cytosol. Enoyl-[acyl-carrier-protein] reductase (NADPH) (n-C4:0) (EC 2.3.1.86), encoded by WP_028685819.1.
- 2 D-Alanine + ATP <=> ADP + D-Alanyl-D-alanine + H+ + Phosphate in the cytosol. D-alanine-D-alanine ligase (reversible) (EC 6.3.2.4), encoded by WP_036985664.1.
- D-Alanyl-D-alanine + ATP + UDP-N-acetylmuramoyl-L-alanyl-D-gamma-glutamyl-meso-2,6-diaminopimelate => ADP + H+ + Phosphate + UDP-N-acetylmuramoyl-L-alanyl-D-glutamyl-meso-2,6-diaminopimeloyl-D-alanyl-D-alanine in the cytosol. UDP-N-acetylmuramoyl-L-alanyl-D-glutamyl-meso-2,6-diaminopimeloyl-D-alanyl-D-alanine synthetase (EC 6.3.2.10), encoded by WP_028684633.1.
- Undecaprenyl phosphate + UDP-N-acetylmuramoyl-L-alanyl-D-glutamyl-meso-2,6-diaminopimeloyl-D-alanyl-D-alanine => Undecaprenyl-diphospho-N-acetylmuramoyl-L-alanyl-D-glutamyl-meso-2,6-diaminopimeloyl-D-alanyl-D-alanine + UMP in the cytosol. Phospho-N-acetylmuramoyl-pentapeptide-transferase (meso-2,6-diaminopimelate) (EC 2.7.8.13), encoded by WP_028684632.1.
- UDP-N-acetyl-D-glucosamine + Undecaprenyl-diphospho-N-acetylmuramoyl-L-alanyl-D-glutamyl-meso-2,6-diaminopimeloyl-D-alanyl-D-alanine => H+ + Undecaprenyl-diphospho-N-acetylmuramoyl-(N-acetylglucosamine)-L-ala-D-glu-meso-2,6-diaminopimeloyl-D-ala-D-ala + UDP in the cytosol. UDP-N-acetylglucosamine-N-acetylmuramyl-(pentapeptide)pyrophosphoryl-undecaprenol N-acetylglucosamine transferase (EC 2.4.1.227), encoded by WP_051434041.1.
- Ethanolamine => Acetaldehyde + Ammonium in the cytosol. Ethanolamine ammonia-lyase (EC 4.3.1.7), no gene assigned.
- ATP [cytosol] + CoA [cytosol] + Decanoate (n-C10:0) [periplasm] + H+ [periplasm] => AMP [cytosol] + Decanoyl-CoA (n-C10:0CoA) [cytosol] + H+ [cytosol] + Diphosphate [cytosol]. Fatty-acid-CoA ligase (decanoate transport via vectoral Co-A coupling), encoded by WP_051434211.1.
- Decanoyl-CoA (n-C10:0CoA) + H2O => CoA + Decanoate (n-C10:0) + H+ in the cytosol. Fatty-acid-CoA thioesterase (decanoate) (EC 3.1.2.2), encoded by WP_028684448.1.
- ATP [cytosol] + CoA [cytosol] + Dodecanoate (n-C12:0) [periplasm] + H+ [periplasm] => AMP [cytosol] + Dodecanoyl-CoA (n-C12:0CoA) [cytosol] + H+ [cytosol] + Diphosphate [cytosol]. Fatty-acid-CoA ligase (dodecanoate transport via vectoral Co-A coupling), encoded by WP_051434211.1.
- Dodecanoyl-CoA (n-C12:0CoA) + H2O => CoA + Dodecanoate (n-C12:0) + H+ in the cytosol. Fatty-acid-CoA thioesterase (dodecanoate) (EC 3.1.2.2), encoded by WP_028684448.1.
- ATP [cytosol] + CoA [cytosol] + H+ [periplasm] + Tetradecanoate (n-C14:0) [periplasm] => AMP [cytosol] + H+ [cytosol] + Diphosphate [cytosol] + Tetradecanoyl-CoA (n-C14:0CoA) [cytosol]. Fatty-acid-CoA ligase (tetradecanoate transport via vectoral Co-A coupling), encoded by WP_051434211.1.
- H2O + Tetradecanoyl-CoA (n-C14:0CoA) => CoA + H+ + Tetradecanoate (n-C14:0) in the cytosol. Fatty-acid-CoA thioesterase (tetradecanoate) (EC 3.1.2.2), encoded by WP_028684448.1 or WP_084560725.1.
- ATP [cytosol] + CoA [cytosol] + H+ [periplasm] + Tetradecenoate (n-C14:1) [periplasm] => AMP [cytosol] + H+ [cytosol] + Diphosphate [cytosol] + Tetradecenoyl-CoA (n-C14:1CoA) [cytosol]. Fatty-acid-CoA ligase (tetradecenoate transport via vectoral Co-A coupling), encoded by WP_051434211.1.
- H2O + Tetradecenoyl-CoA (n-C14:1CoA) => CoA + H+ + Tetradecenoate (n-C14:1) in the cytosol. Fatty-acid-CoA thioesterase (tetradecenoate), encoded by WP_028684448.1.
- ATP [cytosol] + CoA [cytosol] + H+ [periplasm] + Hexadecanoate (n-C16:0) [periplasm] => AMP [cytosol] + H+ [cytosol] + Palmitoyl-CoA (n-C16:0CoA) [cytosol] + Diphosphate [cytosol]. Fatty-acid-CoA ligase (hexadecanoate transport via vectoral Co-A coupling), encoded by WP_051434211.1.
- H2O + Palmitoyl-CoA (n-C16:0CoA) => CoA + H+ + Hexadecanoate (n-C16:0) in the cytosol. Fatty-acid-CoA thioesterase (hexadecanoate) (EC 3.1.2.22), encoded by WP_028684448.1 or WP_084560725.1.
- ATP [cytosol] + CoA [cytosol] + H+ [periplasm] + Hexadecenoate (n-C16:1) [periplasm] => AMP [cytosol] + H+ [cytosol] + Hexadecenoyl-CoA (n-C16:1CoA) [cytosol] + Diphosphate [cytosol]. Fatty-acid-CoA ligase (hexadecenoate transport via vectoral Co-A coupling), encoded by WP_051434211.1.
- H2O + Hexadecenoyl-CoA (n-C16:1CoA) => CoA + H+ + Hexadecenoate (n-C16:1) in the cytosol. Fatty-acid-CoA thioesterase (hexadecenoate), encoded by WP_028684448.1 or WP_084560725.1.
- ATP [cytosol] + CoA [cytosol] + H+ [periplasm] + Octadecanoate (n-C18:0) [periplasm] => AMP [cytosol] + H+ [cytosol] + Diphosphate [cytosol] + Stearoyl-CoA (n-C18:0CoA) [cytosol]. Fatty-acid-CoA ligase (octadecanoate transport via vectoral Co-A coupling), encoded by WP_051434211.1.
- H2O + Stearoyl-CoA (n-C18:0CoA) => CoA + H+ + Octadecanoate (n-C18:0) in the cytosol. Fatty-acid-CoA thioesterase (octadecanoate) (EC 3.1.2.2), encoded by WP_028684448.1.
- ATP [cytosol] + CoA [cytosol] + H+ [periplasm] + Octadecenoate (n-C18:1) [periplasm] => AMP [cytosol] + H+ [cytosol] + Octadecenoyl-CoA (n-C18:1CoA) [cytosol] + Diphosphate [cytosol]. Fatty-acid-CoA ligase (octadecenoate transport via vectoral Co-A coupling), encoded by WP_051434211.1.
- H2O + Octadecenoyl-CoA (n-C18:1CoA) => CoA + H+ + Octadecenoate (n-C18:1) in the cytosol. Fatty-acid-CoA thioesterase (octadecenoate), encoded by WP_028684448.1.
- ATP [cytosol] + CoA [cytosol] + H+ [periplasm] + Hexanoate (n-C6:0) [periplasm] => AMP [cytosol] + H+ [cytosol] + Hexanoyl-CoA (n-C6:0CoA) [cytosol] + Diphosphate [cytosol]. Fatty-acid-CoA ligase (hexanoate transport via vectoral Co-A coupling), encoded by WP_051434211.1.
- ATP [cytosol] + CoA [cytosol] + H+ [periplasm] + Octanoate (n-C8:0) [periplasm] => AMP [cytosol] + H+ [cytosol] + Octanoyl-CoA (n-C8:0CoA) [cytosol] + Diphosphate [cytosol]. Fatty-acid-CoA ligase (octanoate transport via vectoral Co-A coupling), encoded by WP_051434211.1.
- H2O + Octanoyl-CoA (n-C8:0CoA) => CoA + H+ + Octanoate (n-C8:0) in the cytosol. Fatty-acid-CoA thioesterase (octanoate), encoded by WP_028684448.1.
- Acetyl-CoA + D-Glucosamine 1-phosphate => N-Acetyl-D-glucosamine 1-phosphate + CoA + H+ in the cytosol. Glucosamine-1-phosphate N-acetyltransferase (EC 2.3.1.157), encoded by WP_028684979.1.
- N-Acetyl-D-glucosamine 1-phosphate + H+ + UTP => Diphosphate + UDP-N-acetyl-D-glucosamine in the cytosol. UDP-N-acetylglucosamine diphosphorylase (EC 2.7.7.23), encoded by WP_028684979.1.
- UDP-N-acetyl-D-glucosamine + Undecaprenyl phosphate => UMP + Undecaprenyl diphospho N-acetyl-glucosamine in the cytosol. UDP-N-acetylglucosamine:undecaprenylphosphate N-acetylglucosamine -1-phosphate transferase, encoded by WP_084560703.1.
- UDP-N-acetyl-D-mannosaminouronate + Undecaprenyl diphospho N-acetyl-glucosamine => H+ + UDP + Undecaprenyl-diphospho-N-acetylglucosamine-N-acetylmannosaminuronate in the cytosol. UDP-N-acetyl-D-mannosaminuronic acid transferase (EC 2.4.1.180), encoded by WP_028685437.1.
- DTDP-4-acetamido-4,6-dideoxy-D-galactose + Undecaprenyl-diphospho-N-acetylglucosamine-N-acetylmannosaminuronate => DTDP + H+ + Undecaprenyl-diphospho N-acetylglucosamine-N-acetylmannosaminuronate-N-acetamido-4,6-dideoxy-D-galactose in the cytosol. DTDP-N-4-acetamido-4,6-dideoxy-D-galactose transferase (EC 2.4.1.325), encoded by WP_028685438.1 or WP_051434129.1.
- UDP-N-acetyl-D-glucosamine <=> UDP-N-acetyl-D-mannosamine in the cytosol. UDP-N-acetylglucosamine 2-epimerase (EC 5.1.3.14), encoded by WP_028685442.1.
- H2O + 2 NAD+ + UDP-N-acetyl-D-mannosamine => 3 H+ + 2 NADH + UDP-N-acetyl-D-mannosaminouronate in the cytosol. UDP-N-acetyl-D-mannosamine oxidoreductase (EC 1.1.1.336), encoded by WP_028685441.1.
- Phosphoenolpyruvate + UDP-N-acetyl-D-glucosamine => Phosphate + UDP-N-acetyl-3-O-(1-carboxyvinyl)-D-glucosamine in the cytosol. UDP-N-acetylglucosamine 1-carboxyvinyltransferase (EC 2.5.1.7), encoded by WP_028685185.1.
- H+ + NADPH + UDP-N-acetyl-3-O-(1-carboxyvinyl)-D-glucosamine => NADP+ + UDP-N-acetylmuramate in the cytosol. UDP-N-acetylenolpyruvoylglucosamine reductase (EC 1.3.1.98), encoded by WP_028685633.1.
- L-Alanine + ATP + UDP-N-acetylmuramate => ADP + H+ + Phosphate + UDP-N-acetylmuramoyl-L-alanine in the cytosol. UDP-N-acetylmuramoyl-L-alanine synthetase (EC 6.3.2.8), encoded by WP_028684629.1.
- ATP + D-Glutamate + UDP-N-acetylmuramoyl-L-alanine => ADP + H+ + Phosphate + UDP-N-acetylmuramoyl-L-alanyl-D-glutamate in the cytosol. UDP-N-acetylmuramoyl-L-alanyl-D-glutamate synthetase (EC 6.3.2.9), encoded by WP_028684631.1.
- Meso-2,6-Diaminoheptanedioate + ATP + UDP-N-acetylmuramoyl-L-alanyl-D-glutamate => ADP + H+ + Phosphate + UDP-N-acetylmuramoyl-L-alanyl-D-gamma-glutamyl-meso-2,6-diaminopimelate in the cytosol. UDP-N-acetylmuramoyl-L-alanyl-D-glutamyl-meso-2,6-diaminopimelate synthetase (EC 6.3.2.13), encoded by WP_028684634.1.
- DTTP + D-Glucose 1-phosphate + H+ => DTDPglucose + Diphosphate in the cytosol. Glucose-1-phosphate thymidylyltransferase (EC 2.7.7.24), encoded by WP_028685024.1 or WP_028686337.1 or WP_051434229.1.
- DTDPglucose => DTDP-4-dehydro-6-deoxy-D-glucose + H2O in the cytosol. DTDPglucose 4,6-dehydratase (EC 4.2.1.46), encoded by WP_028685025.1 or WP_036986100.1.
- DTDP-4-dehydro-6-deoxy-D-glucose + L-Glutamate => 2-Oxoglutarate + DTDP-4-amino-4,6-dideoxy-D-galactose in the cytosol. DTDP-4-amino-4,6-dideoxy-D-glucose transaminase (EC 2.6.1.59), encoded by WP_028685440.1.
- Acetyl-CoA + DTDP-4-amino-4,6-dideoxy-D-galactose => CoA + DTDP-4-acetamido-4,6-dideoxy-D-galactose + H+ in the cytosol. DTDP-4-amino-4,6-dideoxy-D-glucose acetyltransferase (EC 2.3.1.210), encoded by WP_051434126.1.
- DTDP-4-dehydro-6-deoxy-D-glucose => DTDP-4-dehydro-6-deoxy-L-mannose in the cytosol. DTDP-4-dehydrorhamnose 3,5-epimerase (EC 5.1.3.13), encoded by WP_028685023.1 or WP_028686338.1.
- DTDP-4-dehydro-6-deoxy-L-mannose + H+ + NADPH => DTDP-L-rhamnose + NADP+ in the cytosol. DTDP-4-dehydrorhamnose reductase (EC 1.1.1.133), encoded by WP_028685016.1.
- D-Glucose 1-phosphate + H+ + UTP => Diphosphate + UDPglucose in the cytosol. UTP-glucose-1-phosphate uridylyltransferase (irreversible) (EC 2.7.7.9), encoded by WP_028684219.1 or WP_028685755.1.
- H2O + 2 NAD+ + UDPglucose => 3 H+ + 2 NADH + UDP-D-glucuronate in the cytosol. UDPglucose 6-dehydrogenase (EC 1.1.1.22), encoded by WP_028685015.1.
- D-Fructose 6-phosphate + L-Glutamine => D-Glucosamine 6-phosphate + L-Glutamate in the cytosol. Glutamine-fructose-6-phosphate transaminase (EC 2.6.1.16), encoded by WP_028684978.1.
- D-Glucosamine 1-phosphate <=> D-Glucosamine 6-phosphate in the cytosol. Phosphoglucosamine mutase (EC 5.4.2.10), encoded by WP_028685197.1.
- D-Glutamate <=> L-Glutamate in the cytosol. Glutamate racemase (EC 5.1.1.3), encoded by WP_072023434.1.
- H2O + 1D-myo-Inositol 1-phosphate => Myo-Inositol + Phosphate in the cytosol. Myo-inositol 1-phosphatase (EC 3.1.3.25), encoded by WP_028686180.1.
- H2O + 0.02 Phosphatidylglycerol (Ecoli) => H+ + 0.36 Hexadecanoate (n-C16:0) + 0.07 Hexadecenoate (n-C16:1) + 0.5 Octadecenoate (n-C18:1) + 0.02 Tetradecanoate (n-C14:0) + 0.05 Tetradecenoate (n-C14:1) + 0.02 Acyl-glycerophosphoglycerol (E.coli) in the cytosol. Phospholipase A (phosphatidylglycerol), encoded by WP_028685421.1.
- H2O + 0.02 Acyl-glycerophosphoglycerol (E.coli) => Glycerophosphoglycerol + H+ + 0.36 Hexadecanoate (n-C16:0) + 0.07 Hexadecenoate (n-C16:1) + 0.5 Octadecenoate (n-C18:1) + 0.02 Tetradecanoate (n-C14:0) + 0.05 Tetradecenoate (n-C14:1) in the cytosol. Lysophospholipase L (acyl-glycerophosphoglycerol), encoded by WP_028685418.1.
- H2O + 0.02 Phosphatidylethanolamine (ecoli) => H+ + 0.36 Hexadecanoate (n-C16:0) + 0.07 Hexadecenoate (n-C16:1) + 0.5 Octadecenoate (n-C18:1) + 0.02 Tetradecanoate (n-C14:0) + 0.05 Tetradecenoate (n-C14:1) + 0.02 Acyl-glycerophosphoethanolamine (E.coli) in the cytosol. Phosphlipase A (phosphatidylethanolamine), encoded by WP_028685421.1.
- H2O + 0.02 Acyl-glycerophosphoethanolamine (E.coli) => Sn-Glycero-3-phosphoethanolamine + H+ + 0.36 Hexadecanoate (n-C16:0) + 0.07 Hexadecenoate (n-C16:1) + 0.5 Octadecenoate (n-C18:1) + 0.02 Tetradecanoate (n-C14:0) + 0.05 Tetradecenoate (n-C14:1) in the cytosol. Lysophospholipase L (acyl-glycerophosphoethanolamine), encoded by WP_028685418.1.
- H2O + Undecaprenyl diphosphate => H+ + Phosphate + Undecaprenyl phosphate in the cytosol. Undecaprenyl-diphosphatase, encoded by WP_028684324.1 or WP_084560727.1.
- Undecaprenyl phosphate + Uridine 5''-diphospho-{beta}-4-deoxy-4-amino-L-arabinose => Undecaprenyl phosphate-4-amino-4-deoxy-L-arabinose + UDP in the cytosol. Undecaprenyl phosphate 4-amino-4-deoxy L-arabinose synthase, encoded by WP_028684216.1 or WP_028684963.1.
- H2O + Undecaprenyl diphosphate => H+ + Phosphate + Undecaprenyl phosphate in the periplasm. Undecaprenyl-diphosphatase (periplasm), encoded by WP_028684324.1 or WP_084560727.1.

Genes: WP_028684270.1, WP_072023447.1, WP_028685368.1, WP_028685984.1, WP_028686249.1, WP_028685982.1, WP_028686076.1, WP_084560759.1, WP_028684583.1, WP_028685983.1, WP_028685438.1, WP_051434129.1, WP_084560703.1, WP_028685437.1, WP_036985664.1, WP_028685819.1, WP_028684491.1, WP_028684448.1, WP_084560725.1, WP_051434211.1, WP_028684979.1, WP_028685024.1, WP_028686337.1, WP_051434229.1, WP_028684219.1, WP_028685755.1, WP_028684978.1, WP_072023434.1, WP_028685418.1, WP_028686180.1, WP_028684632.1, WP_028685197.1, WP_028685421.1, WP_051434126.1, WP_028685440.1, WP_028685023.1, WP_028686338.1, WP_028685016.1, WP_028685025.1, WP_036986100.1, WP_028684634.1, WP_028685441.1, WP_028685442.1, WP_028685185.1, WP_051434041.1, WP_028684631.1, WP_028684629.1, WP_028685633.1, WP_028684324.1, WP_084560727.1, WP_028685015.1, WP_028684633.1, WP_028684216.1, WP_028684963.1